Glyoxylate cycle in Thioflexithrix psekupsensis

Class: Carbohydrate metabolism. Proteins placed by automatic annotation (unreviewed entries).

Sub-pathway: (S)-malate from isocitrate
Step 2 of 2: malate synthase (EC 2.3.3.9). Genes: TPSD3_00435 (A0A251XCL1)
  glyoxylate + acetyl-CoA + H2O = (S)-malate + CoA + H(+) [RHEA:18181]
